Organism: Lotus japonicus
Source: MapMan bin assignment (MapMan store resource 543)

Genes assigned to this bin (1):
- lotjagi6g1v0357700

MapMan bin: Cell division > cell cycle organisation > chromosome segregation > kinetochore proteins > NDC80 outer kinetochore complex > component NDC80
Identifier: 13.2.3.3.2.1
Parent bin: Cell division > cell cycle organisation > chromosome segregation > kinetochore proteins > NDC80 outer kinetochore complex
